Organism: Sulfurivermis fontis JG42, genome GCF_004001245.1 (Gammaproteobacteria); 8 of 9 orthologous groups of one pathway present.

- SecA, Preprotein translocase subunit SecA (COG0653): EP379_RS11085 (WP_127477868.1, 898 aa)
- SecB, Preprotein translocase subunit SecB (COG1952): EP379_RS00390 (WP_127474633.1, 162 aa)
- SecE, Preprotein translocase subunit SecE (COG0690): EP379_RS03300 (WP_127475819.1, 112 aa)
- SecG, Protein translocase subunit SecG (COG1314): EP379_RS05900 (WP_127476794.1, 111 aa)
- SecY, Preprotein translocase subunit SecY (COG0201): EP379_RS03465 (WP_172600524.1, 443 aa)
- Srp, Signal recognition particle GTPase Srp/Ffh (COG0541): EP379_RS04400 (WP_127476248.1, 452 aa)
- FtsY, Signal recognition particle GTPase FtsY (COG0552): EP379_RS01000 (WP_127474857.1, 326 aa)
- YidC, Membrane protein insertase Oxa1/YidC/SpoIIIJ (COG0706): EP379_RS16265 (WP_127478770.1, 540 aa)
Not found in this genome: Oxa1 (COG1422)

Pathway or system: Sec pathway.
